Seed development

Organism: Chenopodium quinoa
Source: Plant Reactome R-CQI-9623902; GO: seed development (GO:0048316)

Inferred computationally, by protein orthology, from the curated rice pathway; names of forms and residue numbers follow that pathway's proteins.

Part of: Reproductive structure development
Sub-pathways:
- Regulatory network of nutrient accumulation
- Regulation of seed size

Genes (sub-pathways included) (118): AUR62002523, AUR62002608, AUR62003286, AUR62016514, AUR62017288, AUR62018363, AUR62020644, AUR62021989, AUR62024176, AUR62025100, AUR62027673, AUR62027959, AUR62035490, AUR62037846, AUR62039546, AUR62041546, AUR62041588, LOC110682462, LOC110683562, LOC110684007, LOC110684699, LOC110684791, LOC110685761, LOC110686431, LOC110686850, LOC110688135, LOC110688169, LOC110688701, LOC110689706, LOC110690647, LOC110691448, LOC110692120, LOC110692130, LOC110692837, LOC110693613, LOC110693686, LOC110694404, LOC110694424, LOC110697800, LOC110698445, LOC110698614, LOC110699024, LOC110699050, LOC110699582, LOC110699924, LOC110699943, LOC110702003, LOC110702138, LOC110702210, LOC110703208, LOC110704566, LOC110705112, LOC110705462, LOC110706636, LOC110706665, LOC110706903, LOC110706942, LOC110707237, LOC110709682, LOC110709709, LOC110709726, LOC110709960, LOC110710314, LOC110710325, LOC110710553, LOC110711085, LOC110711262, LOC110713014, LOC110713846, LOC110714183, LOC110714188, LOC110715974, LOC110716256, LOC110718234, LOC110719717, LOC110719784, LOC110720865, LOC110720925, LOC110721006, LOC110721809, LOC110722228, LOC110722789, LOC110723620, LOC110724793, LOC110724825, LOC110724952, LOC110725302, LOC110725304, LOC110727853, LOC110728021, LOC110728183, LOC110728343, LOC110728584, LOC110728614, LOC110729360, LOC110729741, LOC110729832, LOC110729874, LOC110730395, LOC110730942, LOC110731330, LOC110732328, LOC110734091, LOC110734416, LOC110734541, LOC110735173, LOC110736107, LOC110736159, LOC110736811, LOC110737015, LOC110737571, LOC110738145, LOC110738570, LOC110738620, LOC110738898, LOC110738978, LOC110740112, LOC110740313